A KEGG organism pathway
Organism: Qingshengfaniella alkalisoli (Prokaryotes > Bacteria > Alphaproteobacteria > Qingshengfaniella)
The steps and any description are KEGG's general ones. This genome's genes are matched to them by orthology.

[Reaction sequence 1]
Step 1: L-Aspartate => 4-Phospho-L-aspartate. ATP + L-Aspartate <=> ADP + 4-Phospho-L-aspartate (R00480, EC 2.7.2.4). Catalysed by aspartate kinase: FPZ52_07650.
Step 2: 4-Phospho-L-aspartate => L-Aspartate 4-semialdehyde. L-Aspartate 4-semialdehyde + Orthophosphate + NADP+ <=> 4-Phospho-L-aspartate + NADPH + H+ (R02291, EC 1.2.1.11). Catalysed by aspartate-semialdehyde dehydrogenase: FPZ52_09235.
Step 3: L-Aspartate 4-semialdehyde => L-2,4-Diaminobutanoate. L-Glutamate + L-Aspartate 4-semialdehyde <=> 2-Oxoglutarate + L-2,4-Diaminobutanoate (R06977, EC 2.6.1.76). Catalysed by diaminobutyrate-2-oxoglutarate transaminase: ectB (FPZ52_18455); L-2,4-diaminobutyrate transaminase: FPZ52_10965.
Step 4: L-2,4-Diaminobutanoate => N(gamma)-Acetyldiaminobutyrate. L-2,4-Diaminobutanoate + Acetyl-CoA <=> N(gamma)-Acetyldiaminobutyrate + CoA (R06978, EC 2.3.1.178). Catalysed by L-2,4-diaminobutyric acid acetyltransferase: ectA (FPZ52_18460).
Step 5: N(gamma)-Acetyldiaminobutyrate => Ectoine. N(gamma)-Acetyldiaminobutyrate <=> H2O + Ectoine (R06979, EC 4.2.1.108). Catalysed by L-ectoine synthase: FPZ52_18450.

[Reaction sequence 2]
Step 1: Ectoine => N(alpha)-Acetyl-L-2,4-diaminobutyrate. Ectoine + H2O <=> N(alpha)-Acetyl-L-2,4-diaminobutyrate (R09800, EC 3.5.4.44). Catalysed by ectoine hydrolase: doeA (FPZ52_11025).
Step 2: N(alpha)-Acetyl-L-2,4-diaminobutyrate => L-2,4-Diaminobutanoate. N(alpha)-Acetyl-L-2,4-diaminobutyrate + H2O <=> L-2,4-Diaminobutanoate + Acetate (R09801, EC 3.5.1.125). Catalysed by N2-acetyl-L-2,4-diaminobutanoate deacetylase: doeB (FPZ52_11030).
Step 3: L-2,4-Diaminobutanoate => L-Aspartate 4-semialdehyde. Reaction R06977 (ectB, FPZ52_10965), as in step 3 of reaction sequence 1.
Step 4: L-Aspartate 4-semialdehyde => L-Aspartate. L-Aspartate 4-semialdehyde + NAD+ + H2O <=> L-Aspartate + NADH + H+ (R09805, EC 1.2.1.-). Catalysed by aspartate-semialdehyde dehydrogenase: FPZ52_10975.

[Reaction sequence 3]
Step 1: 3-Phospho-D-glycerate <=> 3-Phosphonooxypyruvate. 3-Phospho-D-glycerate + NAD+ <=> 3-Phosphonooxypyruvate + NADH + H+ (R01513, EC 1.1.1.95). Catalysed by D-3-phosphoglycerate dehydrogenase / 2-oxoglutarate reductase: FPZ52_10525, FPZ52_13100.
Step 2: 3-Phosphonooxypyruvate <=> O-Phospho-L-serine. O-Phospho-L-serine + 2-Oxoglutarate <=> 3-Phosphonooxypyruvate + L-Glutamate (R04173, EC 2.6.1.52). Catalysed by phosphoserine aminotransferase: FPZ52_10530.
Step 3: O-Phospho-L-serine => L-Serine. O-Phospho-L-serine + H2O <=> L-Serine + Orthophosphate (R00582, EC 3.1.3.3). Catalysed by phosphoserine phosphatase: serB (FPZ52_10600).

[Reaction sequence 4]
Step 1: Choline => Betaine aldehyde. Choline + Acceptor <=> Betaine aldehyde + Reduced acceptor (R01025, EC 1.1.99.1). Catalysed by choline dehydrogenase: betA (FPZ52_13965).
Step 2: Betaine aldehyde => Betaine. Betaine aldehyde + NAD+ + H2O <=> Betaine + NADH + 2 H+ (R02565, EC 1.2.1.8). Catalysed by betaine-aldehyde dehydrogenase: betB (FPZ52_13970). Alternatively: Betaine aldehyde + NADP+ + H2O <=> Betaine + NADPH + 2 H+ (R02566, EC 1.2.1.8). Catalysed by betaine-aldehyde dehydrogenase: betB.

[Reaction sequence 5 (genes listed for only part of it)]
Step 1: L-Aspartate => 4-Phospho-L-aspartate. Reaction R00480 (FPZ52_07650), as in step 1 of reaction sequence 1.
Step 2: 4-Phospho-L-aspartate => L-Aspartate 4-semialdehyde. Reaction R02291 (FPZ52_09235), as in step 2 of reaction sequence 1.
Step 3: L-Aspartate 4-semialdehyde <=> L-Homoserine. L-Homoserine + NAD+ <=> L-Aspartate 4-semialdehyde + NADH + H+ (R01773, EC 1.1.1.3). Catalysed by homoserine dehydrogenase: FPZ52_03925. Alternatively: L-Homoserine + NADP+ <=> L-Aspartate 4-semialdehyde + NADPH + H+ (R01775, EC 1.1.1.3). Catalysed by homoserine dehydrogenase: FPZ52_03925.
Step 4: L-Homoserine => O-Phospho-L-homoserine. Reaction R01771. No gene is listed for this step.
Step 5: O-Phospho-L-homoserine => L-Threonine. O-Phospho-L-homoserine + H2O <=> L-Threonine + Orthophosphate (R01466, EC 4.2.3.1). Catalysed by threonine synthase: FPZ52_07690.

[Reaction sequence 6 (genes listed for only part of it)]
Step 1: Betaine => N,N-Dimethylglycine. Reaction R13016. No gene is listed for this step.
Step 2: N,N-Dimethylglycine => Sarcosine. Reaction R01564 or R01565 or R13028. No gene is listed for this step.
Step 3: Sarcosine => Glycine. Sarcosine + H2O + Oxygen <=> Glycine + Formaldehyde + Hydrogen peroxide (R00610, EC 1.5.3.1). Catalysed by sarcosine oxidase, subunit alpha: FPZ52_13775; sarcosine oxidase, subunit beta: FPZ52_13765; sarcosine oxidase, subunit delta: FPZ52_13770; sarcosine oxidase, subunit gamma: FPZ52_13780. Alternatively: Sarcosine + Tetrahydrofolate + Oxygen <=> Glycine + 5,10-Methylenetetrahydrofolate + Hydrogen peroxide (R12967, EC 1.5.3.24). Catalysed by sarcosine oxidase, subunit alpha: FPZ52_13775; sarcosine oxidase, subunit beta: FPZ52_13765; sarcosine oxidase, subunit delta: FPZ52_13770; sarcosine oxidase, subunit gamma: FPZ52_13780.
Step 4: Glycine <=> L-Serine. 5,10-Methylenetetrahydrofolate + Glycine + H2O <=> Tetrahydrofolate + L-Serine (R00945, EC 2.1.2.1). Catalysed by glycine hydroxymethyltransferase: FPZ52_02115.
Step 5: L-Serine => Pyruvate. L-Serine <=> Pyruvate + Ammonia (R00220, EC 4.3.1.19). Catalysed by threonine dehydratase: FPZ52_02790, FPZ52_10785, eutB (FPZ52_11015), ilvA (FPZ52_17295).

[Further reactions]
  Dihydrolipoylprotein => Lipoylprotein. Dihydrolipoylprotein + NAD+ <=> Lipoylprotein + NADH + H+ (R03815, EC 1.8.1.4). Catalysed by dihydrolipoyl dehydrogenase: FPZ52_01305, lpdA (FPZ52_14720).
  Ectoine => 5-Hydroxyectoine. Ectoine + 2-Oxoglutarate + Oxygen <=> 5-Hydroxyectoine + Succinate + CO2 (R08050, EC 1.14.11.55). Catalysed by ectoine hydroxylase: thpD (FPZ52_06940).
  5-Hydroxyectoine <=> (2S,3S)-2-Acetamido-3-hydroxy-4-aminobutyrate. 5-Hydroxyectoine + H2O <=> (2S,3S)-2-Acetamido-3-hydroxy-4-aminobutyrate (R13638, EC 3.5.4.44). Catalysed by ectoine hydrolase: doeA.
  (2S,3S)-2-Acetamido-3-hydroxy-4-aminobutyrate => 4-Amino-L-allothreonine. (2S,3S)-2-Acetamido-3-hydroxy-4-aminobutyrate + H2O <=> 4-Amino-L-allothreonine + Acetate (R13639, EC 3.5.1.125). Catalysed by N2-acetyl-L-2,4-diaminobutanoate deacetylase: doeB.
  L-Threonine <=> Glycine. L-Threonine <=> Glycine + Acetaldehyde (R00751, EC 4.1.2.48). Catalysed by threonine aldolase: FPZ52_01600.
  Glycine <=> L-2-Amino-3-oxobutanoic acid. Acetyl-CoA + Glycine <=> CoA + L-2-Amino-3-oxobutanoic acid (R00371, EC 2.3.1.29). Catalysed by glycine C-acetyltransferase: FPZ52_15600.
  Glycine <=> Glyoxylate. Glycine + 2-Oxoglutarate <=> Glyoxylate + L-Glutamate (R00372, EC 2.6.1.44). Catalysed by alanine-glyoxylate transaminase / serine-glyoxylate transaminase / serine-pyruvate transaminase: FPZ52_08670.
  Glycine => 5-Aminolevulinate. Succinyl-CoA + Glycine <=> 5-Aminolevulinate + CoA + CO2 (R00830, EC 2.3.1.37). Catalysed by 5-aminolevulinate synthase: hemA (FPZ52_03975).
  Glycine <=> L-Allothreonine. L-Allothreonine <=> Glycine + Acetaldehyde (R06171, EC 4.1.2.48). Catalysed by threonine aldolase: FPZ52_01600.
  L-Threonine => 2-Oxobutanoate. L-Threonine <=> 2-Oxobutanoate + Ammonia (R00996, EC 4.3.1.19). Catalysed by threonine dehydratase: FPZ52_02790, FPZ52_10785, eutB, ilvA.
  L-Threonine => L-2-Amino-3-oxobutanoic acid. L-Threonine + NAD+ <=> L-2-Amino-3-oxobutanoic acid + NADH + H+ (R01465, EC 1.1.1.103). Catalysed by threonine 3-dehydrogenase: FPZ52_15595.
  L-Serine <=> Hydroxypyruvate. L-Serine + Pyruvate <=> Hydroxypyruvate + L-Alanine (R00585, EC 2.6.1.51). Catalysed by alanine-glyoxylate transaminase / serine-glyoxylate transaminase / serine-pyruvate transaminase: FPZ52_08670.
  L-Serine <=> Glycine. L-Serine + Glyoxylate <=> Hydroxypyruvate + Glycine (R00588, EC 2.6.1.45). Catalysed by alanine-glyoxylate transaminase / serine-glyoxylate transaminase / serine-pyruvate transaminase: FPZ52_08670.
  L-Serine => L-Tryptophan. L-Serine + Indoleglycerol phosphate <=> L-Tryptophan + D-Glyceraldehyde 3-phosphate + H2O (R02722, EC 4.2.1.20). Catalysed by tryptophan synthase alpha chain: FPZ52_02885; tryptophan synthase beta chain: trpB (FPZ52_02905).
  D-Glycerate <=> Hydroxypyruvate. D-Glycerate + NAD+ <=> Hydroxypyruvate + NADH + H+ (R01388, EC 1.1.1.81). Catalysed by glyoxylate/hydroxypyruvate reductase: FPZ52_05230.
  D-Glycerate <=> Hydroxypyruvate. D-Glycerate + NADP+ <=> Hydroxypyruvate + NADPH + H+ (R01392, EC 1.1.1.79, 1.1.1.81). Catalysed by glyoxylate/hydroxypyruvate reductase: FPZ52_05230.
  D-Glycerate => 2-Phospho-D-glycerate. D-Glycerate + ATP <=> 2-Phospho-D-glycerate + ADP (R08572, EC 2.7.1.165). Catalysed by glycerate 2-kinase: FPZ52_18050.
  2-Phospho-D-glycerate <=> 3-Phospho-D-glycerate (R01518, EC 5.4.2.11, 5.4.2.12). Catalysed by 2,3-bisphosphoglycerate-dependent phosphoglycerate mutase: FPZ52_13030; 2,3-bisphosphoglycerate-independent phosphoglycerate mutase: FPZ52_16350.

[Compounds on the reference map, across all species]
CO2; Ammonia; Pyruvate; Glycine; Glyoxylate; L-Aspartate; L-Serine; L-Tryptophan; L-Cysteine; Tetrahydrofolate; 2-Oxobutanoate; Choline; 5,10-Methylenetetrahydrofolate; Hydroxypyruvate; L-Threonine; 3-Phospho-D-glycerate; Sarcosine; D-Glycerate; L-Homoserine; Creatine; 5-Aminolevulinate; L-Aspartate 4-semialdehyde; Methylglyoxal; Betaine aldehyde; Guanidinoacetate; 2-Phospho-D-glycerate; Betaine; D-Serine; 1,3-Diaminopropane; O-Phospho-L-serine; N,N-Dimethylglycine; O-Phospho-L-homoserine; [Protein]-S8-aminomethyldihydrolipoyllysine; Aminoacetone; Lipoylprotein; L-Cystathionine; Phosphatidylserine; Dihydrolipoylprotein; 4-Phospho-L-aspartate; (R)-1-Aminopropan-2-ol; 3-Phosphonooxypyruvate; L-2,4-Diaminobutanoate; L-2-Amino-3-oxobutanoic acid; L-Allothreonine; Ectoine; N(gamma)-Acetyldiaminobutyrate; 5-Hydroxyectoine; N(alpha)-Acetyl-L-2,4-diaminobutyrate

The pathway described above: Glycine, serine and threonine metabolism - Qingshengfaniella alkalisoli
KEGG pathway lit00260
Class: Metabolism > Amino acid metabolism

Serine is derived from 3-phospho-D-glycerate, an intermediate of glycolysis, and glycine is derived from serine. Threonine is an essential amino acid, which animals cannot synthesize. In bacteria and plants, threonine is derived from aspartate.

[Modules complete in this genome]
  Serine biosynthesis, glycerate-3P => serine (M00020)
  Ectoine biosynthesis, aspartate => ectoine (M00033)
  Betaine biosynthesis, choline => betaine (M00555)
  Ectoine degradation, ectoine => aspartate (M00919)

[Related pathways]
  Glycolysis / Gluconeogenesis; Citrate cycle (TCA cycle); Purine metabolism; Alanine, aspartate and glutamate metabolism; Cysteine and methionine metabolism; Valine, leucine and isoleucine biosynthesis; Lysine biosynthesis; Arginine and proline metabolism; Cyanoamino acid metabolism; D-Amino acid metabolism; Glycerophospholipid metabolism; Sphingolipid metabolism; Pyruvate metabolism; Glyoxylate and dicarboxylate metabolism; Propanoate metabolism; Methane metabolism; Porphyrin metabolism; Sulfur metabolism
